ABC transporters - Neodiprion virginianus
KEGG pathway nvg02010
Organism: Neodiprion virginianus (Eukaryotes > Animals > Insects > Hymenoptera)
Derived from the reference map by orthology, which does not show that the pathway is active here.
Only part of this genome's gene assignments is listed here.
Class: Environmental Information Processing > Membrane transport

[Genes]
* 124297456: ATP-binding cassette, subfamily A (ABC1), member 5 [K05648]
* 124306443: ATP-binding cassette, subfamily B (MDR/TAP), member 8 [K05655]
* 124307794: ATP-binding cassette, subfamily B (MDR/TAP), member 10 [K05657]
* Mdr49 (124299101): multidrug resistance protein homolog 49 isoform X1 [K05658; EC 7.6.2.2]
* 124306510: ATP-dependent translocase ABCB1-like [K05658; EC 7.6.2.2]
* Hmt-1 (124306608): ATP-binding cassette, subfamily B (MDR/TAP), member 6 [K05661]
* ABCB7 (124310136): ATP-binding cassette, subfamily B (MDR/TAP), member 7 [K05662]
* MRP (124301561): ATP-binding cassette, subfamily C (CFTR/MRP), member 1 [K05665; EC 7.6.2.3]
* 124303933: ATP-binding cassette, subfamily C (CFTR/MRP), member 12 [K05672]
* 124305103: ATP-binding cassette sub-family C member 4-like isoform X1 [K05673]
* 124300283: ATP-binding cassette, subfamily C (CFTR/MRP), member 10 [K05674]
* ABCD (124296754): ATP-binding cassette, subfamily D (ALD), member 2 [K05676; EC 7.6.2.4]
* Pmp70 (124301863): ATP-binding cassette, subfamily D (ALD), member 3 [K05677; EC 7.6.2.4]
* E23 (124308250): ATP-binding cassette, subfamily G (WHITE), member 2 [K05681]
* 124303976: ATP-binding cassette, subfamily G (WHITE), member 5 (sterolin 1) [K05683]
* 124303972: ATP-binding cassette, subfamily G (WHITE), member 8 (sterolin 2) [K05684]
